Upstream protein: Apc
Organism: Mus musculus (translated from human by orthology)
Modification: phosphorylation
Evidence: text mining, prediction, high-throughput screens or automatic expansion of pathway diagrams; not curated as such by hand; the effect may be indirect

Proteins and sites reported downstream:
1. Cebpb: Thr188 [Sparser; PMID 32231133]
2. H2ax: Ser140 [RLIMS-P; PMID 18454178]
3. Nos3: Thr494 [REACH; PMID 26457757]